Acinetobacter baumannii 5457
============================

Carbohydrate-active enzymes of this genome, by CAZy family (locus or protein name [GenBank protein]).
Taxonomy ID: 470
Lineage: cellular organisms; Bacteria; Pseudomonadati; Pseudomonadota; Gammaproteobacteria; Moraxellales; Moraxellaceae; Acinetobacter; Acinetobacter calcoaceticus/baumannii complex
Glycoside Hydrolases (GH) in 18 proteins; GlycosylTransferases (GT) in 21 proteins; Carbohydrate Esterases (CE) in 3 proteins; Carbohydrate-Binding Modules (CBM) in 4 proteins

GH3 (1): DLI69_04845 (NagZ) [QFV02646.1]
GH19 (1): DLI69_09230 [QFV03415.1]
GH23 (5): DLI69_03205 [QFV02351.1]; DLI69_18530 [QFV05095.1]; DLI69_18550 [QFV05098.1]; DLI69_20580 [QFV05445.1]; DLI69_07135 [QFV03038.1]
GH23+CBM50+CBM50+CBM50+CBM50+CBM50+CBM50+CBM50+CBM50 (1): DLI69_08355 [QFV03260.1]
GH24 (1): DLI69_07180 [QFV03047.1]
GH25 (1): DLI69_03250 [QFV02360.1]
GH103 (2): DLI69_16785 (MltB) [QFV04782.1]; DLI69_02120 [QFV02168.1]
GH108 (3): DLI69_14870 [QFV04433.1]; DLI69_08215 [QFV03234.1]; DLI69_09645 [QFV03490.1]
GHnc (2): DLI69_18065 (MltG) [QFV05006.1]; DLI69_16790 [QFV04783.1]
GT2 (5): DLI69_07355 (PgaC) [QFV03079.1]; DLI69_15870 (PgaC) [QFV04616.1]; DLI69_17855 [QFV04970.1]; DLI69_16340 [QFV04702.1]; DLI69_18355 [QFV05062.1]
GT4 (5): DLI69_04535 [QFV02588.1]; DLI69_04855 [QFV05573.1]; DLI69_20170 [QFV05382.1]; DLI69_02565 [QFV02242.1]; DLI69_20160 [QFV05380.1]
GT8 (1): DLI69_20145 [QFV05378.1]
GT19 (1): DLI69_12390 (LpxB) [QFV03977.1]
GT20 (1): DLI69_06410 (fragment) [QFV05599.1]
GT28 (1): DLI69_01185 (MurG) [QFV02002.1]
GT30 (1): DLI69_01065 [QFV01978.1]
GT51 (3): DLI69_00435 (PonA) [QFV01868.1]; DLI69_07610 (MtgA) [QFV03124.1]; DLI69_16610 (MrcB) [QFV04750.1]
GT119 (2): DLI69_16780 (RodA) [QFV04781.1]; DLI69_03560 (FtsW) [QFV02415.1]
GT133 (1): DLI69_02560 [QFV02241.1]
CE4 (1): DLI69_01260 (PuuE) [QFV02017.1]
CE4+GH153 (1): DLI69_07350 (PgaB) [QFV03078.1]
CE11 (1): DLI69_01155 [QFV01996.1]
CBM50 (3): DLI69_17540 [QFV04909.1]; DLI69_06495 (LysM) [QFV02925.1]; DLI69_03135 [QFV02342.1]